# Cutin, suberine and wax biosynthesis - Rhodoferax mekongensis
KEGG pathway rmk00073
Organism: Rhodoferax mekongensis (Prokaryotes > Bacteria > Betaproteobacteria > Rhodoferax)
Derived from the reference map by orthology, which does not show that the pathway is active here.
Class: Metabolism > Lipid metabolism

Reactions
- Long-chain acyl-CoA + Primary alcohol => Wax ester. Long-chain acyl-CoA + Long-chain alcohol <=> CoA + Wax ester (R13459, EC 2.3.1.75). Catalysed by wax synthase / diacylglycerol O-acyltransferase: RAN89_05105.
- Long-chain acyl-CoA => Long-chain alcohol. Long-chain acyl-CoA + 2 NADPH + 2 H+ <=> Long-chain alcohol + 2 NADP+ + CoA (R10104, EC 1.2.1.84). Catalysed by alcohol-forming fatty acyl-CoA reductase: RAN89_05130.
